Protein ubiquitination in Oryzias melastigma

Class: Protein modification. Proteins placed by automatic annotation (unreviewed entries).

Member: non-specific serine/threonine protein kinase (EC 2.7.11.1). Genes: ENSOMEG00000008489.1 (A0A3B3BQG6)
  L-seryl-[protein] + ATP = O-phospho-L-seryl-[protein] + ADP + H(+) [RHEA:17989]
  L-threonyl-[protein] + ATP = O-phospho-L-threonyl-[protein] + ADP + H(+) [RHEA:46608]
Member: small monomeric GTPase (EC 3.6.5.2). Genes: RAB40C (A0A3B3C9T9), ENSOMEG00000010770.1 (A0A3B3DD07)
  GTP + H2O = GDP + phosphate + H(+) [RHEA:19669]
Member: non-specific serine/threonine protein kinase (EC 2.7.11.1). Genes: ENSOMEG00000008489.1 (A0A3B3BQ46), ENSOMEG00000011453.1 (A0A3B3BWZ6)
  L-threonyl-[protein] + ATP = O-phospho-L-threonyl-[protein] + ADP + H(+) [RHEA:46608]
  L-seryl-[protein] + ATP = O-phospho-L-seryl-[protein] + ADP + H(+) [RHEA:17989]
Other members. Genes: ENSOMEG00000001217.1 (A0A3B3B411), ENSOMEG00000001322.1 (A0A3B3B4A5), ENSOMEG00000001832.1 (A0A3B3B5V3), ENSOMEG00000001472.1 (A0A3B3B602), ENSOMEG00000001704.1 (A0A3B3B6M6), ENSOMEG00000002143.1 (A0A3B3B6P6), ENSOMEG00000002404.1 (A0A3B3B7E6), ENSOMEG00000002075.1 (A0A3B3B7R8), ENSOMEG00000002259.1 (A0A3B3B861), ENSOMEG00000003006.1 (A0A3B3B8W3), ENSOMEG00000002516.1 (A0A3B3B9B2), ENSOMEG00000002873.1 (A0A3B3B9T0), ENSOMEG00000003423.1 (A0A3B3B9X1), ENSOMEG00000003365.1 (A0A3B3BA48), ENSOMEG00000000076.1 (A0A3B3BAK9), ENSOMEG00000003723.1 (A0A3B3BAY4), ENSOMEG00000004712.1 (A0A3B3BE93), ENSOMEG00000004494.1 (A0A3B3BED2), ENSOMEG00000004735.1 (A0A3B3BFL6), ENSOMEG00000006032.1 (A0A3B3BHL0), ENSOMEG00000007173.1 (A0A3B3BKV2), ENSOMEG00000007465.1 (A0A3B3BLC3), ENSOMEG00000007687.1 (A0A3B3BM49), ENSOMEG00000008099.1 (A0A3B3BN48), ENSOMEG00000008441.1 (A0A3B3BNX2), ENSOMEG00000008467.1 (A0A3B3BQ21), ENSOMEG00000000220.1 (A0A3B3BQG8), ENSOMEG00000009139.1 (A0A3B3BQU7), SMURF2 (A0A3B3BQW7), ENSOMEG00000008904.1 (A0A3B3BRX9), ENSOMEG00000009747.1 (A0A3B3BSM9), ENSOMEG00000009259.1 (A0A3B3BTI4), ENSOMEG00000011401.1 (A0A3B3BWM6), ENSOMEG00000011404.1 (A0A3B3BX40), ENSOMEG00000011648.1 (A0A3B3BXU7), ENSOMEG00000011345.1 (A0A3B3BYF3), ENSOMEG00000012087.1 (A0A3B3BYP1), ENSOMEG00000012949.1 (A0A3B3C1C0), ENSOMEG00000013131.1 (A0A3B3C1C7), ENSOMEG00000012400.1 (A0A3B3C1E4), ENSOMEG00000012749.1 (A0A3B3C2Z4), ENSOMEG00000013838.1 (A0A3B3C3E4), ENSOMEG00000013887.1 (A0A3B3C3I0), ENSOMEG00000013094.1 (A0A3B3C3Y8), ENSOMEG00000014011.1 (A0A3B3C425), ENSOMEG00000014306.1 (A0A3B3C5J2), ENSOMEG00000014323.1 (A0A3B3C5K8), ENSOMEG00000014955.1 (A0A3B3C6B4), ENSOMEG00000015277.1 (A0A3B3C7A0), ENSOMEG00000015076.1 (A0A3B3C7M1), ENSOMEG00000014970.1 (A0A3B3C8M5), ENSOMEG00000016107.1 (A0A3B3C9D4), ENSOMEG00000016152.1 (A0A3B3C9X7), ENSOMEG00000016279.1 (A0A3B3C9Y6), ENSOMEG00000015737.1 (A0A3B3CA62), ENSOMEG00000016326.1 (A0A3B3CAG7), ENSOMEG00000015922.1 (A0A3B3CAS2), ENSOMEG00000016250.1 (A0A3B3CAU5), ENSOMEG00000016620.1 (A0A3B3CAY8), ENSOMEG00000016804.1 (A0A3B3CBQ6), ENSOMEG00000016307.1 (A0A3B3CBS2), ENSOMEG00000016047.1 (A0A3B3CBS5), ENSOMEG00000017307.1 (A0A3B3CCP0), ENSOMEG00000000433.1 (A0A3B3CCX4), ENSOMEG00000016759.1 (A0A3B3CD14), ENSOMEG00000016988.1 (A0A3B3CEC2), ENSOMEG00000020662.1 (A0A3B3CEU7), ENSOMEG00000017906.1 (A0A3B3CFZ7), ENSOMEG00000018970.1 (A0A3B3CHC6), ENSOMEG00000018712.1 (A0A3B3CHD5), ENSOMEG00000019136.1 (A0A3B3CHW4), ENSOMEG00000018886.1 (A0A3B3CIK7), ENSOMEG00000019225.1 (A0A3B3CIY4), ENSOMEG00000019521.1 (A0A3B3CJ18), ENSOMEG00000019532.1 (A0A3B3CJ24), ENSOMEG00000019634.1 (A0A3B3CJA2), ENSOMEG00000019431.1 (A0A3B3CJF9), ENSOMEG00000019240.1 (A0A3B3CJN5), ENSOMEG00000019308.1 (A0A3B3CJU8), ENSOMEG00000019876.1 (A0A3B3CKQ7), ENSOMEG00000020087.1 (A0A3B3CLY9), ENSOMEG00000019933.1 (A0A3B3CMB8), ENSOMEG00000020049.1 (A0A3B3CMN1), ENSOMEG00000020735.1 (A0A3B3CN10), FBXO43 (A0A3B3CND3), ENSOMEG00000021010.1 (A0A3B3CNP8), ENSOMEG00000021023.1 (A0A3B3CNR3), ENSOMEG00000021373.1 (A0A3B3CNV3), ENSOMEG00000021553.1 (A0A3B3CPF2), ENSOMEG00000021453.1 (A0A3B3CPX5), ENSOMEG00000021092.1 (A0A3B3CQ64), ENSOMEG00000022094.1 (A0A3B3CQT8), ENSOMEG00000022128.1 (A0A3B3CQW8), ENSOMEG00000022216.1 (A0A3B3CQW9), ENSOMEG00000022347.1 (A0A3B3CR33), ENSOMEG00000022192.1 (A0A3B3CR55), ENSOMEG00000022765.1 (A0A3B3CSP4), CUL3 (A0A3B3CTB0), ENSOMEG00000023050.1 (A0A3B3CU90), ENSOMEG00000023191.1 (A0A3B3CUM3), ENSOMEG00000022841.1 (A0A3B3CUY2), ENSOMEG00000022853.1 (A0A3B3CUZ3), RNF8 (A0A3B3CW61), ENSOMEG00000001070.1 (A0A3B3CW72), ENSOMEG00000023477.1 (A0A3B3CWQ0), ENSOMEG00000001743.1 (A0A3B3CWQ9), ENSOMEG00000002039.1 (A0A3B3CXA4), ENSOMEG00000002107.1 (A0A3B3CXE4), ENSOMEG00000000754.1 (A0A3B3CXU8), ENSOMEG00000002351.1 (A0A3B3CZF6), ENSOMEG00000003433.1 (A0A3B3CZR9), ENSOMEG00000003969.1 (A0A3B3D0M2), ENSOMEG00000004424.1 (A0A3B3D1M1), ENSOMEG00000004508.1 (A0A3B3D1S8), ENSOMEG00000004748.1 (A0A3B3D279), ENSOMEG00000005021.1 (A0A3B3D2P2), ENSOMEG00000005000.1 (A0A3B3D2U5), ENSOMEG00000006040.1 (A0A3B3D4F2), ENSOMEG00000006238.1 (A0A3B3D5P8), ENSOMEG00000005729.1 (A0A3B3D5U8), ENSOMEG00000007151.1 (A0A3B3D6D6), ENSOMEG00000007076.1 (A0A3B3D6D7), ENSOMEG00000007970.1 (A0A3B3DA52), ENSOMEG00000008544.1 (A0A3B3DB59), ENSOMEG00000008748.1 (A0A3B3DB60), ENSOMEG00000009842.1 (A0A3B3DBC6), ENSOMEG00000010563.1 (A0A3B3DCM2), ENSOMEG00000011447.1 (A0A3B3DE42), ENSOMEG00000010359.1 (A0A3B3DE92), ENSOMEG00000010519.1 (A0A3B3DEJ4), ENSOMEG00000011946.1 (A0A3B3DF54), ENSOMEG00000011633.1 (A0A3B3DGI6), ENSOMEG00000012482.1 (A0A3B3DI36), ENSOMEG00000013775.1 (A0A3B3DIW8), ENSOMEG00000014443.1 (A0A3B3DJK4), ENSOMEG00000000362.1 (A0A3B3DJW0), ENSOMEG00000014448.1 (A0A3B3DK36), ENSOMEG00000015819.1 (A0A3B3DMJ0), ENSOMEG00000016159.1 (A0A3B3DML8), ENSOMEG00000015519.1 (A0A3B3DNF3), ENSOMEG00000016855.1 (A0A3B3DNW3), ENSOMEG00000016994.1 (A0A3B3DP45), ENSOMEG00000016829.1 (A0A3B3DPE5), ENSOMEG00000017030.1 (A0A3B3DPP5), ENSOMEG00000017079.1 (A0A3B3DPT7), ENSOMEG00000017453.1 (A0A3B3DPW7), ENSOMEG00000016508.1 (A0A3B3DQ64), ENSOMEG00000016721.1 (A0A3B3DQT1), ENSOMEG00000016975.1 (A0A3B3DRB1), ENSOMEG00000018805.1 (A0A3B3DSE1), ENSOMEG00000017784.1 (A0A3B3DSG4), ENSOMEG00000017747.1 (A0A3B3DSJ8), ENSOMEG00000019338.1 (A0A3B3DTE3), ENSOMEG00000019490.1 (A0A3B3DTP0), ENSOMEG00000019526.1 (A0A3B3DU76), ENSOMEG00000020509.1 (A0A3B3DVZ4), ENSOMEG00000020621.1 (A0A3B3DW55), ENSOMEG00000020991.1 (A0A3B3DW98), ENSOMEG00000020117.1 (A0A3B3DX14), ENSOMEG00000020183.1 (A0A3B3DX57), ENSOMEG00000021212.1 (A0A3B3DYW8), ENSOMEG00000022762.1 (A0A3B3DZA5), ENSOMEG00000021728.1 (A0A3B3DZT6), ENSOMEG00000023063.1 (A0A3B3E0I4), ENSOMEG00000022333.1 (A0A3B3E0S3)
